Tyrosine, Tryptophan, and Phenylalanine Metabolism in Leptolinea tardivitalis YMTK 2
Subsystem of EMBL GEMs Leptolinea tardivitalis YMTK 2, a genome-scale metabolic model of Leptolinea tardivitalis YMTK 2. It holds 16 reactions and 22 genes.
The model file names no subsystems; reactions are grouped by the subsystem or pathway that their identifiers have in BiGG, VMH, KEGG or MetaCyc, so a group may be only a fragment of its pathway.

reaction | equation | compartment | EC | gene rule | PMID
3-deoxy-D-arabino-heptulosonate 7-phosphate synthetase | D-Erythrose 4-phosphate + H2O + Phosphoenolpyruvate => 2-Dehydro-3-deoxy-D-arabino-heptonate 7-phosphate + Phosphate | cytosol | 2.5.1.54 | WP_062421600.1 | -
3-dehydroquinate synthase | 2-Dehydro-3-deoxy-D-arabino-heptonate 7-phosphate => 3-Dehydroquinate + Phosphate | cytosol | 4.2.3.4 | WP_062421595.1 | -
3-dehydroquinate dehydratase, irreversible | 3-Dehydroquinate => 3-Dehydroshikimate + H2O | cytosol | 4.2.1.10 | WP_062421594.1 | -
Shikimate dehydrogenase | 3-Dehydroshikimate + H+ + Nicotinamide adenine dinucleotide phosphate - reduced <=> Nicotinamide adenine dinucleotide phosphate + Shikimate | cytosol | 1.1.1.282 | WP_062531869.1 | -
Shikimate kinase | ATP + Shikimate => ADP + H+ + Shikimate 5-phosphate | cytosol | 2.7.1.71 | - | -
3-phosphoshikimate 1-carboxyvinyltransferase | Phosphoenolpyruvate + Shikimate 5-phosphate <=> 5-O-(1-Carboxyvinyl)-3-phosphoshikimate + Phosphate | cytosol | 2.5.1.19 | WP_062421598.1 | -
Chorismate synthase | 5-O-(1-Carboxyvinyl)-3-phosphoshikimate => Chorismate + Phosphate | cytosol | 4.2.3.5 | WP_062421596.1 | -
Chorismate mutase | Chorismate => Prephenate | cytosol | 5.4.99.5 | WP_062421601.1 | -
Prephenate dehydrogenase | Nicotinamide adenine dinucleotide + Prephenate => 3-(4-Hydroxyphenyl)pyruvate + CO2 + Nicotinamide adenine dinucleotide - reduced | cytosol | 1.3.1.12 | WP_062421598.1 or WP_062421599.1 | -
Tyrosine transaminase | 2-Oxoglutarate + L-Tyrosine <=> 3-(4-Hydroxyphenyl)pyruvate + L-Glutamate | cytosol | 2.6.1.1, 2.6.1.5, 2.6.1.57 | WP_062420685.1 or WP_062420764.1 or WP_062421275.1 or WP_062421726.1 or WP_081419775.1 | -
Phenylalanine transaminase | 2-Oxoglutarate + L-Phenylalanine <=> L-Glutamate + Phenylpyruvate | cytosol | 2.6.1.9 | WP_062420685.1 or WP_062420764.1 or WP_062420869.1 or WP_062421275.1 or WP_062421581.1 or WP_062421726.1 or WP_081419775.1 | -
Indolepyruvate ferredoxin oxidoreductase (phenylpyvurate) | Coenzyme A + Phenylpyruvate + Ferredoxin (oxidized form 4:2) <=> CO2 + H+ + Phenylacetyl-CoA + Ferredoxin (reduced form 4:2) | cytosol | - | WP_062422634.1 and WP_062422635.1 and WP_062422636.1 and WP_062422637.1 | -
Indolepyruvate ferredoxin oxidoreductase | Coenzyme A + Indolepyruvate + Ferredoxin (oxidized form 4:2) <=> CO2 + H+ + Ferredoxin (reduced form 4:2) + S-2-(indol-3-yl)acetyl-CoA | cytosol | - | WP_062422634.1 and WP_062422635.1 and WP_062422636.1 and WP_062422637.1 | -
Prephenate dehydratase | H+ + Prephenate => CO2 + H2O + Phenylpyruvate | cytosol | 4.2.1.91 | WP_062421994.1 | -
Tryptophanase (L-tryptophan) | H2O + L-Tryptophan <=> Indole + Ammonium + Pyruvate | cytosol | 4.1.99.1 | WP_062422027.1 | -
Tryptophan synthase (indole) | Indole + L-Serine => H2O + L-Tryptophan | cytosol | 4.2.1.20 | WP_062422731.1 | -

Genes: WP_062421601.1, WP_062421596.1, WP_062421600.1, WP_062421595.1, WP_062421594.1, WP_062422634.1, WP_062422635.1, WP_062422636.1, WP_062422637.1, WP_062420685.1, WP_062420764.1, WP_062420869.1, WP_062421275.1, WP_062421581.1, WP_062421726.1, WP_081419775.1, WP_062421598.1, WP_062421599.1, WP_062421994.1, WP_062531869.1, WP_062422027.1, WP_062422731.1